A KEGG organism pathway
Organism: Porphyromonas endodontalis (Prokaryotes > Bacteria > Bacteroidota > Porphyromonas)
The steps and any description are KEGG's general ones. This genome's genes are matched to them by orthology.

## Reaction sequence 1
1. L-Aspartate => Iminoaspartate. L-Aspartate + Oxygen <=> Iminoaspartate + Hydrogen peroxide (R00481, EC 1.4.3.16). Catalysed by L-aspartate oxidase: nadB (LA319_06035).
2. Iminoaspartate => Quinolinate. Quinolinate + 2 H2O + Orthophosphate <=> Iminoaspartate + Glycerone phosphate (R04292, EC 2.5.1.72). Catalysed by quinolinate synthase: nadA (LA319_06025).
3. Quinolinate => Nicotinate D-ribonucleotide. Nicotinate D-ribonucleotide + Diphosphate + CO2 <=> Quinolinate + 5-Phospho-alpha-D-ribose 1-diphosphate (R03348, EC 2.4.2.19). Catalysed by nicotinate-nucleotide pyrophosphorylase (carboxylating): nadC (LA319_06030).
4. Nicotinate D-ribonucleotide <=> Deamino-NAD+. ATP + Nicotinate D-ribonucleotide <=> Diphosphate + Deamino-NAD+ (R03005, EC 2.7.7.18). Catalysed by nicotinate-nucleotide adenylyltransferase: nadD (LA319_06550).
5. Deamino-NAD+ => NAD+. ATP + Deamino-NAD+ + L-Glutamine + H2O <=> AMP + Diphosphate + NAD+ + L-Glutamate (R00257, EC 6.3.5.1). Catalysed by NAD+ synthase (glutamine-hydrolysing): LA319_05960.

## Further reactions
Nicotinate D-ribonucleotide <=> Nicotinate. Nicotinate D-ribonucleotide + Diphosphate + ADP + Orthophosphate <=> Nicotinate + 5-Phospho-alpha-D-ribose 1-diphosphate + ATP + H2O + H+ (R01724, EC 6.3.4.21). Catalysed by nicotinate phosphoribosyltransferase: pncB (LA319_06555).
Nicotinate D-ribonucleotide => Nicotinate D-ribonucleoside. Nicotinate D-ribonucleotide + H2O <=> Nicotinate D-ribonucleoside + Orthophosphate (R03346, EC 3.1.3.5). Catalysed by 5'/3'-nucleotidase: surE (LA319_06930); 5'-nucleotidase / UDP-sugar diphosphatase: LA319_05375.
Nicotinate D-ribonucleoside <=> Nicotinate. Nicotinate D-ribonucleoside + Orthophosphate <=> Nicotinate + alpha-D-Ribose 1-phosphate + H+ (R02295, EC 2.4.2.1). Catalysed by purine-nucleoside phosphorylase: LA319_01245.
Nicotinamide => Nicotinate. Nicotinamide + H2O <=> Nicotinate + Ammonia (R01268, EC 3.5.1.19). Catalysed by nicotinamidase/pyrazinamidase: LA319_05390.
Nicotinamide D-ribonucleotide <=> NAD+. ATP + Nicotinamide D-ribonucleotide <=> Diphosphate + NAD+ (R00137, EC 2.7.7.18). Catalysed by nicotinate-nucleotide adenylyltransferase: nadD.
NAD+ => NADP+. ATP + NAD+ <=> ADP + NADP+ (R00104, EC 2.7.1.23). Catalysed by NAD+ kinase: LA319_03550.
NAD+ => Nicotinamide. NAD+ + Histone N6-acetyl-L-lysine + H2O <=> Nicotinamide + Histone-L-lysine + O-Acetyl-ADP-ribose + H+ (R10633, EC 2.3.1.286). Catalysed by NAD-dependent protein deacetylase/lipoamidase: LA319_01840.
NAD+ => Nicotinamide. NAD+ + Protein N6-acetyl-L-lysine + H2O <=> Nicotinamide + Protein lysine + O-Acetyl-ADP-ribose + H+ (R10634, EC 2.3.1.286). Catalysed by NAD-dependent protein deacetylase/lipoamidase: LA319_01840.
NAD+ <=> NADP+. NADPH + NAD+ + H+ <=> NADP+ + NADH + H+ (R13176, EC 7.1.1.1). Catalysed by proton-translocating NAD(P)+ transhydrogenase subunit alpha: LA319_05110, LA319_05115; proton-translocating NAD(P)+ transhydrogenase subunit beta: LA319_05120.
Nicotinamide D-ribonucleotide => Nicotinate D-ribonucleotide. Nicotinamide D-ribonucleotide + H2O <=> Nicotinate D-ribonucleotide + Ammonia (R02322, EC 3.5.1.42). Catalysed by nicotinamide-nucleotide amidase: LA319_01110.
Nicotinamide D-ribonucleotide => Nicotinamide-beta-riboside. Nicotinamide D-ribonucleotide + H2O <=> Nicotinamide-beta-riboside + Orthophosphate (R02323, EC 3.1.3.5). Catalysed by 5'/3'-nucleotidase: surE; 5'-nucleotidase / UDP-sugar diphosphatase: LA319_05375.
Nicotinamide-beta-riboside <=> Nicotinamide. Nicotinamide-beta-riboside + Orthophosphate <=> Nicotinamide + alpha-D-Ribose 1-phosphate (R02294, EC 2.4.2.1). Catalysed by purine-nucleoside phosphorylase: LA319_01245.

The pathway described above: Nicotinate and nicotinamide metabolism - Porphyromonas endodontalis
KEGG pathway pend00760
Class: Metabolism > Metabolism of cofactors and vitamins

## Modules complete in this genome
NAD biosynthesis, aspartate => quinolinate => NAD (M00115)
